GDI1
Organism: Homo sapiens

Predicted complexes listed under this subunit:
- PPIH, PCMT1, GDI1, RRM2 [Havugimana2012]